Pathway: Arginine biosynthesis - Anatilimnocola aggregata
KEGG pathway aagg00220
Organism: Anatilimnocola aggregata (Prokaryotes > Bacteria > Planctomycetota > Anatilimnocola)
Genes are placed on KEGG's reference pathway by orthology. The organism may not use every step.
Class: Metabolism > Amino acid metabolism

Ornithine-ammonia cycle (module M00978, complete in this genome):
1. Ammonia => L-Glutamine. ATP + L-Glutamate + Ammonia <=> ADP + Orthophosphate + L-Glutamine (R00253, EC 6.3.1.2). Catalysed by glutamine synthetase: glnA_1 (ETAA8_54820), glnA_2 (ETAA8_54830).
2. L-Glutamine => Carbamoyl phosphate. 2 ATP + L-Glutamine + HCO3- + H2O <=> 2 ADP + Orthophosphate + L-Glutamate + Carbamoyl phosphate (R00575, EC 6.3.5.5). Catalysed by carbamoyl-phosphate synthase large subunit: carB (ETAA8_60070); carbamoyl-phosphate synthase small subunit: carA (ETAA8_33500).
3. Carbamoyl phosphate => L-Citrulline. Carbamoyl phosphate + L-Ornithine <=> Orthophosphate + L-Citrulline (R01398, EC 2.1.3.3). Catalysed by ornithine carbamoyltransferase: argF (ETAA8_32860).
4. L-Citrulline => N-(L-Arginino)succinate. ATP + L-Citrulline + L-Aspartate <=> AMP + Diphosphate + N-(L-Arginino)succinate (R01954, EC 6.3.4.5). Catalysed by argininosuccinate synthase: argG (ETAA8_24510).
5. N-(L-Arginino)succinate => L-Arginine. N-(L-Arginino)succinate <=> Fumarate + L-Arginine (R01086, EC 4.3.2.1). Catalysed by argininosuccinate lyase: ETAA8_10090.
6. L-Arginine => CO2 + Ammonia. L-Arginine + 2 H2O <=> L-Ornithine + CO2 + 2 Ammonia (R13308, EC 3.5.3.27). Catalysed by arginine dihydrolase: ETAA8_31790.

Ornithine biosynthesis, glutamate => ornithine (module M00028, complete in this genome):
1. L-Glutamate => N-Acetyl-L-glutamate. Acetyl-CoA + L-Glutamate <=> CoA + N-Acetyl-L-glutamate (R00259, EC 2.3.1.1). Catalysed by glutamate N-acetyltransferase / amino-acid N-acetyltransferase: argJ (ETAA8_08450); N-acetylglutamate synthase: ypeA (ETAA8_21100).
2. N-Acetyl-L-glutamate => N-Acetyl-L-glutamate 5-phosphate. ATP + N-Acetyl-L-glutamate <=> ADP + N-Acetyl-L-glutamate 5-phosphate (R02649, EC 2.7.2.8). Catalysed by acetylglutamate kinase: argB (ETAA8_32840).
3. N-Acetyl-L-glutamate 5-phosphate => N-Acetyl-L-glutamate 5-semialdehyde. N-Acetyl-L-glutamate 5-semialdehyde + Orthophosphate + NADP+ <=> N-Acetyl-L-glutamate 5-phosphate + NADPH + H+ (R03443, EC 1.2.1.38). Catalysed by N-acetyl-gamma-glutamyl-phosphate reductase: argC (ETAA8_08440).
4. N-Acetyl-L-glutamate 5-semialdehyde => N-Acetylornithine. N-Acetylornithine + 2-Oxoglutarate <=> N-Acetyl-L-glutamate 5-semialdehyde + L-Glutamate (R02283, EC 2.6.1.11). Catalysed by acetylornithine/N-succinyldiaminopimelate aminotransferase: argD (ETAA8_32850).
5. N-Acetylornithine <=> L-Ornithine. N-Acetylornithine + L-Glutamate <=> L-Ornithine + N-Acetyl-L-glutamate (R02282, EC 2.3.1.35). Catalysed by glutamate N-acetyltransferase / amino-acid N-acetyltransferase: argJ.

Further reactions:
L-Glutamate <=> Ammonia. L-Glutamate + NAD+ + H2O <=> 2-Oxoglutarate + Ammonia + NADH + H+ (R00243, EC 1.4.1.3). Catalysed by glutamate dehydrogenase (NAD(P)+): gdhA (ETAA8_26510).
L-Glutamate <=> Ammonia. L-Glutamate + NADP+ + H2O <=> 2-Oxoglutarate + Ammonia + NADPH + H+ (R00248, EC 1.4.1.3). Catalysed by glutamate dehydrogenase (NAD(P)+): gdhA.
L-Glutamine => Ammonia. L-Glutamine + H2O <=> L-Glutamate + Ammonia (R00256, EC 3.5.1.2, 6.3.5.5). Catalysed by glutaminase: glsA1_1 (ETAA8_33680), glsA1_2 (ETAA8_69290); carbamoyl-phosphate synthase large subunit: carB; carbamoyl-phosphate synthase small subunit: carA; phosphoribosylformylglycinamidine synthase subunit PurQ / glutaminase: purQ (ETAA8_48000).
2-Oxoglutarate => L-Glutamate. L-Aspartate + 2-Oxoglutarate <=> Oxaloacetate + L-Glutamate (R00355, EC 2.6.1.1). Catalysed by aspartate aminotransferase: ETAA8_25380; aspartate aminotransferase: aspC (ETAA8_10440).

Modules complete in this genome:
Ornithine biosynthesis, glutamate => ornithine (M00028)
Arginine biosynthesis, ornithine => arginine (M00844)
Ornithine-ammonia cycle (M00978)
